Lj1g3v0513130 targets (part 3 of 3)
Lotus japonicus, PlantRegMap

Method: promoter scan with the factor's binding motif, no further support

Genes with the motif in their promoter, continued:
Lj3g3v2320660, Lj3g3v2320700, Lj3g3v2330790, Lj3g3v2340910, Lj3g3v2340970, Lj3g3v2374220, Lj3g3v2388610, Lj3g3v2390790, Lj3g3v2400810, Lj3g3v2437580, Lj3g3v2453400, Lj3g3v2477720, Lj3g3v2479880, Lj3g3v2482030, Lj3g3v2515360, Lj3g3v2517860, Lj3g3v2520000, Lj3g3v2574470, Lj3g3v2574480, Lj3g3v2575580, Lj3g3v2575790, Lj3g3v2575800, Lj3g3v2575980, Lj3g3v2576240, Lj3g3v2576430,
Lj3g3v2576480, Lj3g3v2576530, Lj3g3v2576920, Lj3g3v2579340, Lj3g3v2591390, Lj3g3v2613480, Lj3g3v2660940, Lj3g3v2660950, Lj3g3v2660970, Lj3g3v2660990, Lj3g3v2664200, Lj3g3v2664210, Lj3g3v2669620, Lj3g3v2691750, Lj3g3v2691780, Lj3g3v2691810, Lj3g3v2691880, Lj3g3v2692930, Lj3g3v2693010, Lj3g3v2693530, Lj3g3v2707740, Lj3g3v2707750, Lj3g3v2720150, Lj3g3v2722640, Lj3g3v2723740,
Lj3g3v2723930, Lj3g3v2735100, Lj3g3v2735160, Lj3g3v2737430, Lj3g3v2737440, Lj3g3v2741820, Lj3g3v2741930, Lj3g3v2742950, Lj3g3v2745070, Lj3g3v2756160, Lj3g3v2769430, Lj3g3v2780550, Lj3g3v2781590, Lj3g3v2808020, Lj3g3v2809260, Lj3g3v2809340, Lj3g3v2809360, Lj3g3v2809790, Lj3g3v2810110, Lj3g3v2812200, Lj3g3v2822220, Lj3g3v2838450, Lj3g3v2838540, Lj3g3v2838560, Lj3g3v2848830,
Lj3g3v2848930, Lj3g3v2849060, Lj3g3v2861380, Lj3g3v2886930, Lj3g3v2887030, Lj3g3v2887200, Lj3g3v2887210, Lj3g3v2888230, Lj3g3v2888240, Lj3g3v2890740, Lj3g3v2900790, Lj3g3v2901830, Lj3g3v2909730, Lj3g3v2920830, Lj3g3v2921060, Lj3g3v2921120, Lj3g3v2923200, Lj3g3v2960740, Lj3g3v2971770, Lj3g3v2981800, Lj3g3v2982860, Lj3g3v2982880, Lj3g3v2985020, Lj3g3v2985030, Lj3g3v2993450,
Lj3g3v2994470, Lj3g3v2995590, Lj3g3v2995690, Lj3g3v2995700, Lj3g3v2995860, Lj3g3v2996100, Lj3g3v3006150, Lj3g3v3006520, Lj3g3v3006530, Lj3g3v3026770, Lj3g3v3026790, Lj3g3v3028970, Lj3g3v3032060, Lj3g3v3033170, Lj3g3v3033200, Lj3g3v3043320, Lj3g3v3053410, Lj3g3v3056820, Lj3g3v3069020, Lj3g3v3069040, Lj3g3v3069050, Lj3g3v3082290, Lj3g3v3082350, Lj3g3v3085510, Lj3g3v3085520,
Lj3g3v3085580, Lj3g3v3085640, Lj3g3v3085650, Lj3g3v3085680, Lj3g3v3085960, Lj3g3v3086110, Lj3g3v3097580, Lj3g3v3117680, Lj3g3v3119730, Lj3g3v3131870, Lj3g3v3132890, Lj3g3v3132920, Lj3g3v3142930, Lj3g3v3187340, Lj3g3v3189700, Lj3g3v3200800, Lj3g3v3212140, Lj3g3v3236540, Lj3g3v3236840, Lj3g3v3242120, Lj3g3v3247360, Lj3g3v3248370, Lj3g3v3260410, Lj3g3v3261420, Lj3g3v3302760,
Lj3g3v3312880, Lj3g3v3313890, Lj3g3v3315960, Lj3g3v3336250, Lj3g3v3337930, Lj3g3v3338150, Lj3g3v3338290, Lj3g3v3338560, Lj3g3v3338580, Lj3g3v3363470, Lj3g3v3374620, Lj3g3v3375710, Lj3g3v3375790, Lj3g3v3375930, Lj3g3v3376520, Lj3g3v3386540, Lj3g3v3430130, Lj3g3v3430140, Lj3g3v3430250, Lj3g3v3440310, Lj3g3v3440320, Lj3g3v3440330, Lj3g3v3475710, Lj3g3v3500150, Lj3g3v3511380,
Lj3g3v3513420, Lj3g3v3513480, Lj3g3v3513540, Lj3g3v3513780, Lj3g3v3523890, Lj3g3v3526990, Lj3g3v3527030, Lj3g3v3527120, Lj3g3v3527210, Lj3g3v3527300, Lj3g3v3541710, Lj3g3v3599450, Lj3g3v3612570, Lj3g3v3639070, Lj3g3v3639130, Lj3g3v3639950, Lj3g3v3640200, Lj3g3v3640210, Lj3g3v3640290, Lj3g3v3640350, Lj3g3v3650360, Lj3g3v3664530, Lj3g3v3665540, Lj3g3v3665550, Lj3g3v3666570,
Lj3g3v3668700, Lj3g3v3678730, Lj3g3v3688850, Lj3g3v3688860, Lj3g3v3689990, Lj3g3v3690110, Lj3g3v3690120, Lj3g3v3700130, Lj3g3v3701270, Lj3g3v3736630, Lj3g3v3737680, Lj3g3v3752020, Lj3g3v3752220, Lj3g3v3752290, Lj3g3v3752300, Lj3g3v3754400, Lj3g3v3776570, Lj3g3v3776620, Lj4g3v0070840, Lj4g3v0073710, Lj4g3v0109380, Lj4g3v0109470, Lj4g3v0119870, Lj4g3v0119890, Lj4g3v0120280,
Lj4g3v0120290, Lj4g3v0120320, Lj4g3v0120440, Lj4g3v0133560, Lj4g3v0137720, Lj4g3v0149320, Lj4g3v0149350, Lj4g3v0149370, Lj4g3v0149470, Lj4g3v0151500, Lj4g3v0151560, Lj4g3v0152670, Lj4g3v0153880, Lj4g3v0153940, Lj4g3v0166130, Lj4g3v0177530, Lj4g3v0177590, Lj4g3v0177630, Lj4g3v0189910, Lj4g3v0216660, Lj4g3v0216670, Lj4g3v0228850, Lj4g3v0231940, Lj4g3v0254190, Lj4g3v0282250,
Lj4g3v0282350, Lj4g3v0286110, Lj4g3v0286250, Lj4g3v0287310, Lj4g3v0299410, Lj4g3v0333690, Lj4g3v0333700, Lj4g3v0336060, Lj4g3v0336110.2, Lj4g3v0336290, Lj4g3v0336320, Lj4g3v0336660, Lj4g3v0338090, Lj4g3v0338100, Lj4g3v0338330, Lj4g3v0338400, Lj4g3v0338510, Lj4g3v0338590, Lj4g3v0341180, Lj4g3v0341230, Lj4g3v0353460, Lj4g3v0365660, Lj4g3v0365690, Lj4g3v0385780, Lj4g3v0385890,
Lj4g3v0387230, Lj4g3v0409560, Lj4g3v0412680, Lj4g3v0412770, Lj4g3v0412800, Lj4g3v0412810, Lj4g3v0445380, Lj4g3v0445390, Lj4g3v0445400, Lj4g3v0445410, Lj4g3v0445460, Lj4g3v0445500, Lj4g3v0445520, Lj4g3v0445550, Lj4g3v0448910, Lj4g3v0450010, Lj4g3v0450020, Lj4g3v0450060, Lj4g3v0450340, Lj4g3v0450800, Lj4g3v0450890, Lj4g3v0451130, Lj4g3v0451240, Lj4g3v0462590, Lj4g3v0462600,
Lj4g3v0462620, Lj4g3v0462650, Lj4g3v0462700, Lj4g3v0472980, Lj4g3v0473010, Lj4g3v0473180, Lj4g3v0473230, Lj4g3v0473240, Lj4g3v0473380, Lj4g3v0473540, Lj4g3v0473550, Lj4g3v0484460, Lj4g3v0484470, Lj4g3v0484820, Lj4g3v0484910, Lj4g3v0485380, Lj4g3v0485450, Lj4g3v0485460, Lj4g3v0485650, Lj4g3v0485690, Lj4g3v0485740, Lj4g3v0486110, Lj4g3v0486190, Lj4g3v0486250, Lj4g3v0496550,
Lj4g3v0510040, Lj4g3v0510090, Lj4g3v0510120, Lj4g3v0513470, Lj4g3v0523540, Lj4g3v0524580, Lj4g3v0548810, Lj4g3v0561880, Lj4g3v0575240, Lj4g3v0575650, Lj4g3v0575710, Lj4g3v0575720, Lj4g3v0586790, Lj4g3v0599890, Lj4g3v0620080, Lj4g3v0620090, Lj4g3v0620140, Lj4g3v0620180, Lj4g3v0620300, Lj4g3v0620430, Lj4g3v0620700, Lj4g3v0630810, Lj4g3v0633510, Lj4g3v0643750, Lj4g3v0643790,
Lj4g3v0643800, Lj4g3v0643890, Lj4g3v0654270, Lj4g3v0654520, Lj4g3v0654890, Lj4g3v0667990, Lj4g3v0668120, Lj4g3v0668200, Lj4g3v0668270, Lj4g3v0668300, Lj4g3v0668320, Lj4g3v0669780, Lj4g3v0680880, Lj4g3v0680890, Lj4g3v0706610, Lj4g3v0744880, Lj4g3v0755910, Lj4g3v0755920, Lj4g3v0758170, Lj4g3v0758320, Lj4g3v0768420, Lj4g3v0768530, Lj4g3v0769750, Lj4g3v0771120, Lj4g3v0771140,
Lj4g3v0772160, Lj4g3v0783230, Lj4g3v0793250, Lj4g3v0816840, Lj4g3v0816850, Lj4g3v0877630, Lj4g3v0877640, Lj4g3v0878910, Lj4g3v0880260, Lj4g3v0880280, Lj4g3v0901360, Lj4g3v0913480, Lj4g3v0924530, Lj4g3v0938840, Lj4g3v0959990, Lj4g3v0962260, Lj4g3v0962270, Lj4g3v0972330, Lj4g3v0974400, Lj4g3v0975440, Lj4g3v0975510, Lj4g3v0985590, Lj4g3v0985730, Lj4g3v0987790, Lj4g3v0987820,
Lj4g3v0987830, Lj4g3v0987840, Lj4g3v0988860, Lj4g3v0988870, Lj4g3v0998950, Lj4g3v1035410, Lj4g3v1036440, Lj4g3v1037660, Lj4g3v1037670, Lj4g3v1037690, Lj4g3v1037750, Lj4g3v1047790, Lj4g3v1061080, Lj4g3v1073460, Lj4g3v1073480, Lj4g3v1073780, Lj4g3v1083810, Lj4g3v1083830, Lj4g3v1085020, Lj4g3v1089350, Lj4g3v1090540, Lj4g3v1097290, Lj4g3v1097300, Lj4g3v1107430, Lj4g3v1107580,
Lj4g3v1107620, Lj4g3v1107690, Lj4g3v1107960, Lj4g3v1108060, Lj4g3v1108190, Lj4g3v1140650, Lj4g3v1152930, Lj4g3v1153060, Lj4g3v1154370, Lj4g3v1154380, Lj4g3v1154510, Lj4g3v1189720, Lj4g3v1202030, Lj4g3v1202110, Lj4g3v1202210, Lj4g3v1202260, Lj4g3v1212350, Lj4g3v1212380, Lj4g3v1213510, Lj4g3v1217120, Lj4g3v1217130, Lj4g3v1259060, Lj4g3v1273420, Lj4g3v1273430, Lj4g3v1273710,
Lj4g3v1273910, Lj4g3v1285020, Lj4g3v1286080, Lj4g3v1292660, Lj4g3v1314870, Lj4g3v1314920, Lj4g3v1316140, Lj4g3v1316150, Lj4g3v1316330, Lj4g3v1327620, Lj4g3v1328830, Lj4g3v1329200, Lj4g3v1329420, Lj4g3v1329500, Lj4g3v1329750, Lj4g3v1329890, Lj4g3v1329980, Lj4g3v1330140, Lj4g3v1330210, Lj4g3v1330530, Lj4g3v1332720, Lj4g3v1333040, Lj4g3v1333210, Lj4g3v1333270, Lj4g3v1333630,
Lj4g3v1334780, Lj4g3v1335100, Lj4g3v1335110, Lj4g3v1335170, Lj4g3v1335200, Lj4g3v1335300, Lj4g3v1335320, Lj4g3v1335590, Lj4g3v1345800, Lj4g3v1388230, Lj4g3v1388530, Lj4g3v1388980, Lj4g3v1388990, Lj4g3v1389000, Lj4g3v1389160, Lj4g3v1389200, Lj4g3v1389230, Lj4g3v1389300, Lj4g3v1389330, Lj4g3v1389340, Lj4g3v1389490, Lj4g3v1399960, Lj4g3v1415290, Lj4g3v1426380, Lj4g3v1440750,
Lj4g3v1440820, Lj4g3v1440870, Lj4g3v1474100, Lj4g3v1474140, Lj4g3v1477230, Lj4g3v1499360, Lj4g3v1500420, Lj4g3v1510430, Lj4g3v1512530, Lj4g3v1536220, Lj4g3v1560470, Lj4g3v1560480, Lj4g3v1561650, Lj4g3v1561660, Lj4g3v1576000, Lj4g3v1585880, Lj4g3v1597010, Lj4g3v1599280, Lj4g3v1600400, Lj4g3v1614530, Lj4g3v1614610, Lj4g3v1614660, Lj4g3v1614690, Lj4g3v1614750, Lj4g3v1614790,
Lj4g3v1635280, Lj4g3v1635320, Lj4g3v1635340, Lj4g3v1648710, Lj4g3v1683250, Lj4g3v1687560, Lj4g3v1719690, Lj4g3v1719760, Lj4g3v1719770, Lj4g3v1720810, Lj4g3v1720890, Lj4g3v1722990, Lj4g3v1725040, Lj4g3v1736110, Lj4g3v1774670, Lj4g3v1774680, Lj4g3v1802320, Lj4g3v1802450, Lj4g3v1802460, Lj4g3v1813520, Lj4g3v1845710, Lj4g3v1876790, Lj4g3v1876800, Lj4g3v1877120, Lj4g3v1880220,
Lj4g3v1880320, Lj4g3v1880490, Lj4g3v1880560, Lj4g3v1880570, Lj4g3v1880580, Lj4g3v1880630, Lj4g3v1881070, Lj4g3v1881510, Lj4g3v1881610, Lj4g3v1881790, Lj4g3v1881800, Lj4g3v1893150, Lj4g3v1894500, Lj4g3v1894850, Lj4g3v1895870, Lj4g3v1896550, Lj4g3v1898860, Lj4g3v1933410, Lj4g3v1936550, Lj4g3v1957770, Lj4g3v1968810, Lj4g3v1972060, Lj4g3v1972070, Lj4g3v1972130, Lj4g3v1983380,
Lj4g3v1983490, Lj4g3v1983680, Lj4g3v2001940, Lj4g3v2002990, Lj4g3v2016210, Lj4g3v2017240, Lj4g3v2021700, Lj4g3v2023990, Lj4g3v2078360, Lj4g3v2092580, Lj4g3v2093590, Lj4g3v2093620, Lj4g3v2093710, Lj4g3v2093720, Lj4g3v2093780, Lj4g3v2120310, Lj4g3v2120370, Lj4g3v2120400, Lj4g3v2137060, Lj4g3v2139160, Lj4g3v2139600, Lj4g3v2139610, Lj4g3v2139640, Lj4g3v2140100, Lj4g3v2172960,
Lj4g3v2172980, Lj4g3v2172990, Lj4g3v2178110, Lj4g3v2179300, Lj4g3v2179330, Lj4g3v2214970, Lj4g3v2215040, Lj4g3v2215110, Lj4g3v2215120, Lj4g3v2215460, Lj4g3v2225700, Lj4g3v2227890, Lj4g3v2249060, Lj4g3v2249090, Lj4g3v2253570, Lj4g3v2267330, Lj4g3v2267420, Lj4g3v2267450, Lj4g3v2270890, Lj4g3v2284990, Lj4g3v2291340, Lj4g3v2293400, Lj4g3v2294430, Lj4g3v2294440, Lj4g3v2298210,
Lj4g3v2309300, Lj4g3v2312400, Lj4g3v2312410, Lj4g3v2312430, Lj4g3v2312440, Lj4g3v2313600, Lj4g3v2313660, Lj4g3v2363080, Lj4g3v2364140, Lj4g3v2364150, Lj4g3v2364160, Lj4g3v2367340, Lj4g3v2372700, Lj4g3v2374880, Lj4g3v2376170, Lj4g3v2378360, Lj4g3v2400770, Lj4g3v2400790, Lj4g3v2400860, Lj4g3v2400990, Lj4g3v2401050, Lj4g3v2401100, Lj4g3v2422660, Lj4g3v2432690, Lj4g3v2436030,
Lj4g3v2466260, Lj4g3v2468310, Lj4g3v2490570, Lj4g3v2511690, Lj4g3v2513880, Lj4g3v2526020, Lj4g3v2528120, Lj4g3v2539220, Lj4g3v2539410, Lj4g3v2578190, Lj4g3v2578290, Lj4g3v2578300, Lj4g3v2580380, Lj4g3v2592460, Lj4g3v2593480, Lj4g3v2593490, Lj4g3v2603800, Lj4g3v2603920, Lj4g3v2603960, Lj4g3v2604050, Lj4g3v2604270, Lj4g3v2604380, Lj4g3v2604450, Lj4g3v2604460, Lj4g3v2604490,
Lj4g3v2604530, Lj4g3v2604630, Lj4g3v2604640, Lj4g3v2604650, Lj4g3v2604770, Lj4g3v2605850, Lj4g3v2605870, Lj4g3v2616110, Lj4g3v2618240, Lj4g3v2618270, Lj4g3v2618310, Lj4g3v2618570, Lj4g3v2628670, Lj4g3v2628790, Lj4g3v2628830, Lj4g3v2629890, Lj4g3v2630940.3, Lj4g3v2630960, Lj4g3v2630970, Lj4g3v2641090, Lj4g3v2641100, Lj4g3v2644180, Lj4g3v2645210, Lj4g3v2667380, Lj4g3v2678570,
Lj4g3v2678620, Lj4g3v2679640, Lj4g3v2692500, Lj4g3v2704720, Lj4g3v2704760, Lj4g3v2717030, Lj4g3v2717060, Lj4g3v2717160, Lj4g3v2717170, Lj4g3v2717190, Lj4g3v2728220, Lj4g3v2742790, Lj4g3v2754220, Lj4g3v2754340, Lj4g3v2754360, Lj4g3v2754430, Lj4g3v2775600, Lj4g3v2785680, Lj4g3v2785700, Lj4g3v2785740, Lj4g3v2786870, Lj4g3v2788040, Lj4g3v2788180, Lj4g3v2800440, Lj4g3v2800450,
Lj4g3v2803800, Lj4g3v2805840, Lj4g3v2820070, Lj4g3v2820180, Lj4g3v2820240, Lj4g3v2821270, Lj4g3v2821280, Lj4g3v2823340, Lj4g3v2823360, Lj4g3v2826820, Lj4g3v2828960, Lj4g3v2832040, Lj4g3v2835090, Lj4g3v2846170, Lj4g3v2846210, Lj4g3v2846240, Lj4g3v2846320, Lj4g3v2846360, Lj4g3v2871890, Lj4g3v2882030, Lj4g3v2882130, Lj4g3v2882180, Lj4g3v2883300, Lj4g3v2883320, Lj4g3v2915440,
Lj4g3v2916460, Lj4g3v2916470, Lj4g3v2916490, Lj4g3v2917570, Lj4g3v2918700, Lj4g3v2949850, Lj4g3v2949990, Lj4g3v2951180, Lj4g3v2963520, Lj4g3v2963580, Lj4g3v2977930, Lj4g3v3001270, Lj4g3v3002360, Lj4g3v3002650, Lj4g3v3002700, Lj4g3v3004160, Lj4g3v3014320, Lj4g3v3014350, Lj4g3v3014580, Lj4g3v3014590, Lj4g3v3014610, Lj4g3v3014620, Lj4g3v3014630, Lj4g3v3014640, Lj4g3v3014660,
Lj4g3v3015110, Lj4g3v3015130, Lj4g3v3015180, Lj4g3v3015190, Lj4g3v3042730, Lj4g3v3042770, Lj4g3v3044970, Lj4g3v3059290, Lj4g3v3061500, Lj4g3v3099570, Lj4g3v3111690, Lj4g3v3111700, Lj4g3v3111710, Lj4g3v3112870, Lj4g3v3113390, Lj4g3v3113490, Lj4g3v3113500, Lj4g3v3113840, Lj4g3v3114270, Lj4g3v3114530, Lj4g3v3114550, Lj4g3v3114830, Lj4g3v3115000, Lj4g3v3116360, Lj5g3v0002050,
Lj5g3v0035290, Lj5g3v0035330, Lj5g3v0035400, Lj5g3v0035410, Lj5g3v0035470, Lj5g3v0035480, Lj5g3v0035500, Lj5g3v0035510, Lj5g3v0080930, Lj5g3v0085040, Lj5g3v0086220, Lj5g3v0086230, Lj5g3v0087420, Lj5g3v0087430, Lj5g3v0088440, Lj5g3v0104720, Lj5g3v0104850, Lj5g3v0105980, Lj5g3v0105990, Lj5g3v0106040, Lj5g3v0108170, Lj5g3v0108280, Lj5g3v0108400, Lj5g3v0108650, Lj5g3v0122170,
Lj5g3v0144450, Lj5g3v0155470, Lj5g3v0155490, Lj5g3v0186670, Lj5g3v0186680, Lj5g3v0186690, Lj5g3v0186710, Lj5g3v0196770, Lj5g3v0196790, Lj5g3v0196940, Lj5g3v0208070, Lj5g3v0208090, Lj5g3v0279130, Lj5g3v0308340, Lj5g3v0308350, Lj5g3v0308420, Lj5g3v0308700, Lj5g3v0308720, Lj5g3v0308820, Lj5g3v0309020, Lj5g3v0310150, Lj5g3v0310330, Lj5g3v0322430, Lj5g3v0380040, Lj5g3v0380050,
Lj5g3v0380110, Lj5g3v0391460, Lj5g3v0408250, Lj5g3v0410330, Lj5g3v0422370, Lj5g3v0466000, Lj5g3v0471410, Lj5g3v0471430, Lj5g3v0471500, Lj5g3v0473530, Lj5g3v0473550, Lj5g3v0473720, Lj5g3v0483790, Lj5g3v0483800, Lj5g3v0483820, Lj5g3v0507950, Lj5g3v0507960, Lj5g3v0508030, Lj5g3v0508040, Lj5g3v0508070, Lj5g3v0508100, Lj5g3v0508110, Lj5g3v0508130, Lj5g3v0508150, Lj5g3v0509680,
Lj5g3v0510780, Lj5g3v0510910, Lj5g3v0510930, Lj5g3v0511040, Lj5g3v0523190, Lj5g3v0526410, Lj5g3v0526510, Lj5g3v0526560, Lj5g3v0528660, Lj5g3v0528880, Lj5g3v0529020, Lj5g3v0539820, Lj5g3v0550200, Lj5g3v0574430, Lj5g3v0586530, Lj5g3v0586580, Lj5g3v0586670, Lj5g3v0611980, Lj5g3v0612090, Lj5g3v0614250, Lj5g3v0614400, Lj5g3v0614440, Lj5g3v0614470, Lj5g3v0614570, Lj5g3v0614650,
Lj5g3v0615410, Lj5g3v0615850, Lj5g3v0616110, Lj5g3v0616120, Lj5g3v0616190, Lj5g3v0616440, Lj5g3v0616460, Lj5g3v0626540, Lj5g3v0626550, Lj5g3v0626630, Lj5g3v0626710, Lj5g3v0626850, Lj5g3v0626960, Lj5g3v0630270, Lj5g3v0631340, Lj5g3v0641450, Lj5g3v0642770, Lj5g3v0642780, Lj5g3v0642790, Lj5g3v0659360, Lj5g3v0659660, Lj5g3v0659920, Lj5g3v0670050, Lj5g3v0670610, Lj5g3v0670830,
Lj5g3v0681140, Lj5g3v0681170, Lj5g3v0681180, Lj5g3v0681190, Lj5g3v0702310, Lj5g3v0706590, Lj5g3v0711020, Lj5g3v0713350, Lj5g3v0724410, Lj5g3v0746860, Lj5g3v0780750, Lj5g3v0790850, Lj5g3v0803060, Lj5g3v0805120, Lj5g3v0805250, Lj5g3v0805280, Lj5g3v0805300, Lj5g3v0817410, Lj5g3v0817470, Lj5g3v0837680, Lj5g3v0840910, Lj5g3v0840930, Lj5g3v0841230, Lj5g3v0841320, Lj5g3v0843440,
Lj5g3v0844480, Lj5g3v0844490, Lj5g3v0845640, Lj5g3v0855810, Lj5g3v0868170, Lj5g3v0868300, Lj5g3v0868340, Lj5g3v0875550, Lj5g3v0875660, Lj5g3v0875870, Lj5g3v0875980, Lj5g3v0878250, Lj5g3v0889460, Lj5g3v0900810, Lj5g3v0900820, Lj5g3v0900850, Lj5g3v0921090, Lj5g3v0921110, Lj5g3v0921180, Lj5g3v0921200, Lj5g3v0921290, Lj5g3v0941670, Lj5g3v0941860, Lj5g3v0962620, Lj5g3v0962750,
Lj5g3v0962790, Lj5g3v0962880, Lj5g3v0962940, Lj5g3v0963150, Lj5g3v0975710, Lj5g3v0976240, Lj5g3v0988460, Lj5g3v0988570, Lj5g3v0988580, Lj5g3v0988600, Lj5g3v0998830, Lj5g3v0998840, Lj5g3v1003030, Lj5g3v1003210, Lj5g3v1003280, Lj5g3v1003290, Lj5g3v1003420, Lj5g3v1003530, Lj5g3v1003960, Lj5g3v1004300, Lj5g3v1004320, Lj5g3v1004330, Lj5g3v1004340, Lj5g3v1014590, Lj5g3v1015180,
Lj5g3v1015500, Lj5g3v1015510, Lj5g3v1015580, Lj5g3v1017010, Lj5g3v1017020, Lj5g3v1017030, Lj5g3v1017040, Lj5g3v1037110, Lj5g3v1037120, Lj5g3v1050300, Lj5g3v1061360, Lj5g3v1061370, Lj5g3v1062390, Lj5g3v1062530, Lj5g3v1073710, Lj5g3v1073720, Lj5g3v1073930, Lj5g3v1093980, Lj5g3v1095000, Lj5g3v1096010, Lj5g3v1117260, Lj5g3v1118350, Lj5g3v1129640, Lj5g3v1131740, Lj5g3v1131780,
Lj5g3v1131890, Lj5g3v1131950, Lj5g3v1131980, Lj5g3v1146300, Lj5g3v1168400, Lj5g3v1170950, Lj5g3v1174280, Lj5g3v1174290, Lj5g3v1174340, Lj5g3v1174350, Lj5g3v1174480, Lj5g3v1176750, Lj5g3v1189100, Lj5g3v1190140, Lj5g3v1203330, Lj5g3v1204360, Lj5g3v1206550, Lj5g3v1206560, Lj5g3v1206570, Lj5g3v1207800, Lj5g3v1207850, Lj5g3v1207920, Lj5g3v1207930, Lj5g3v1208320, Lj5g3v1208360,
Lj5g3v1208430, Lj5g3v1208440, Lj5g3v1236740, Lj5g3v1249850, Lj5g3v1259870, Lj5g3v1301180, Lj5g3v1301230, Lj5g3v1302260, Lj5g3v1302270, Lj5g3v1303310, Lj5g3v1303370, Lj5g3v1314620, Lj5g3v1314630, Lj5g3v1316690, Lj5g3v1328770, Lj5g3v1329800, Lj5g3v1354030, Lj5g3v1358170, Lj5g3v1358280, Lj5g3v1360510, Lj5g3v1412710, Lj5g3v1412920, Lj5g3v1415220, Lj5g3v1415320, Lj5g3v1415330,
Lj5g3v1427670, Lj5g3v1452110, Lj5g3v1452190, Lj5g3v1497820, Lj5g3v1497850, Lj5g3v1498020, Lj5g3v1498100, Lj5g3v1498240, Lj5g3v1498270, Lj5g3v1498280, Lj5g3v1498290, Lj5g3v1514620, Lj5g3v1517770, Lj5g3v1517780, Lj5g3v1517790, Lj5g3v1517800, Lj5g3v1519830, Lj5g3v1530120, Lj5g3v1532250, Lj5g3v1533450, Lj5g3v1548970, Lj5g3v1551040, Lj5g3v1598340, Lj5g3v1598420, Lj5g3v1600720,
Lj5g3v1601800, Lj5g3v1601930, Lj5g3v1602360, Lj5g3v1602370, Lj5g3v1602420, Lj5g3v1602430, Lj5g3v1602440, Lj5g3v1631060, Lj5g3v1631070, Lj5g3v1654150, Lj5g3v1667290, Lj5g3v1670370, Lj5g3v1692570, Lj5g3v1696960, Lj5g3v1697080, Lj5g3v1697170, Lj5g3v1697370, Lj5g3v1697450, Lj5g3v1697570, Lj5g3v1698990, Lj5g3v1699140, Lj5g3v1699330, Lj5g3v1699370, Lj5g3v1699450, Lj5g3v1712580,
Lj5g3v1723890, Lj5g3v1769410, Lj5g3v1772510, Lj5g3v1793400, Lj5g3v1794660, Lj5g3v1794670, Lj5g3v1796830, Lj5g3v1796900, Lj5g3v1806960, Lj5g3v1807010, Lj5g3v1807020, Lj5g3v1813850, Lj5g3v1813860, Lj5g3v1849470, Lj5g3v1853020, Lj5g3v1853060, Lj5g3v1853130, Lj5g3v1864530, Lj5g3v1864540, Lj5g3v1866730, Lj5g3v1871850, Lj5g3v1872890, Lj5g3v1873010, Lj5g3v1873080, Lj5g3v1873090,
Lj5g3v1888380, Lj5g3v1889430, Lj5g3v1889590, Lj5g3v1914160, Lj5g3v1925220, Lj5g3v1927380, Lj5g3v1949700, Lj5g3v1949710, Lj5g3v1949730, Lj5g3v1949840, Lj5g3v1959080, Lj5g3v1972310, Lj5g3v1975440, Lj5g3v1988600, Lj5g3v1988850, Lj5g3v1999050, Lj5g3v1999200, Lj5g3v1999300, Lj5g3v2013630, Lj5g3v2013810, Lj5g3v2013830, Lj5g3v2027250, Lj5g3v2027260, Lj5g3v2027340, Lj5g3v2028390,
Lj5g3v2028400, Lj5g3v2029710, Lj5g3v2029720, Lj5g3v2030890, Lj5g3v2033930, Lj5g3v2045020, Lj5g3v2045030, Lj5g3v2045110, Lj5g3v2045120, Lj5g3v2045130, Lj5g3v2045160, Lj5g3v2045210, Lj5g3v2045240, Lj5g3v2045250, Lj5g3v2045280, Lj5g3v2045550, Lj5g3v2045770, Lj5g3v2046000, Lj5g3v2060790, Lj5g3v2060800, Lj5g3v2060930, Lj5g3v2065200, Lj5g3v2088260, Lj5g3v2099540, Lj5g3v2099720,
Lj5g3v2100780, Lj5g3v2112140, Lj5g3v2112190, Lj5g3v2112200, Lj5g3v2112280, Lj5g3v2112320, Lj5g3v2113370, Lj5g3v2113380, Lj5g3v2113470, Lj5g3v2113540, Lj5g3v2113550, Lj5g3v2133750, Lj5g3v2133770, Lj5g3v2153980, Lj5g3v2166190, Lj5g3v2179900, Lj5g3v2181100, Lj5g3v2182400, Lj5g3v2182480, Lj5g3v2182590, Lj5g3v2183670, Lj5g3v2183730, Lj5g3v2215070, Lj5g3v2237640, Lj5g3v2240760,
Lj5g3v2241000, Lj5g3v2242480, Lj5g3v2245910, Lj5g3v2257200, Lj5g3v2258260, Lj5g3v2258460, Lj5g3v2258540, Lj5g3v2258590, Lj5g3v2259630, Lj5g3v2262800, Lj5g3v2263930, Lj5g3v2264210, Lj5g3v2264220, Lj5g3v2277390, Lj5g3v2288500, Lj5g3v2288540, Lj5g3v2288620, Lj5g3v2288910, Lj5g3v2289000, Lj5g3v2290100, Lj5g3v2291290, Lj5g3v2292500, Lj5g3v2292510, Lj5g3v2292560, Lj5g3v2292610,
Lj5g3v2297770, Lj5g3v2298220, Lj5g3v2298230, Lj5g3v2298250, Lj5g3v2302850, Lj5g3v2302860, Lj5g3v2302980, Lj6g3v0000040, Lj6g3v0000090, Lj6g3v0000100, Lj6g3v0000140, Lj6g3v0001220, Lj6g3v0003330, Lj6g3v0003350, Lj6g3v0026660, Lj6g3v0027700, Lj6g3v0028750, Lj6g3v0028760, Lj6g3v0030130, Lj6g3v0046650, Lj6g3v0057830, Lj6g3v0059000, Lj6g3v0061020, Lj6g3v0096470, Lj6g3v0108680,
Lj6g3v0108690, Lj6g3v0143880, Lj6g3v0144960, Lj6g3v0156100, Lj6g3v0156110, Lj6g3v0156190, Lj6g3v0183680, Lj6g3v0204580, Lj6g3v0215820, Lj6g3v0216840, Lj6g3v0217140, Lj6g3v0227440, Lj6g3v0227530, Lj6g3v0270780, Lj6g3v0293040, Lj6g3v0326230, Lj6g3v0339610, Lj6g3v0339620, Lj6g3v0352750, Lj6g3v0365860.3, Lj6g3v0366920, Lj6g3v0366940, Lj6g3v0366950, Lj6g3v0410610, Lj6g3v0423730,
Lj6g3v0423840, Lj6g3v0433990, Lj6g3v0434050, Lj6g3v0436140, Lj6g3v0437310, Lj6g3v0451100, Lj6g3v0463420, Lj6g3v0466670, Lj6g3v0485180, Lj6g3v0496250, Lj6g3v0497260, Lj6g3v0497290, Lj6g3v0497370, Lj6g3v0524090, Lj6g3v0526160, Lj6g3v0528360, Lj6g3v0528550, Lj6g3v0540620, Lj6g3v0574490, Lj6g3v0585680, Lj6g3v0607070, Lj6g3v0609650, Lj6g3v0610940, Lj6g3v0635270, Lj6g3v0647530,
Lj6g3v0657690, Lj6g3v0657890, Lj6g3v0670130, Lj6g3v0671140, Lj6g3v0673210, Lj6g3v0775950, Lj6g3v0777290, Lj6g3v0777430, Lj6g3v0779810, Lj6g3v0779850, Lj6g3v0781000, Lj6g3v0792040, Lj6g3v0792050, Lj6g3v0802160, Lj6g3v0814370, Lj6g3v0814490, Lj6g3v0815580, Lj6g3v0815630, Lj6g3v0815660, Lj6g3v0815690, Lj6g3v0815900, Lj6g3v0818970, Lj6g3v0830420, Lj6g3v0854520, Lj6g3v0857750,
Lj6g3v0857960, Lj6g3v0857970, Lj6g3v0859010, Lj6g3v0871220, Lj6g3v0896470, Lj6g3v0896480, Lj6g3v0896490, Lj6g3v0896530, Lj6g3v0896540, Lj6g3v0898630, Lj6g3v0898640, Lj6g3v0919900, Lj6g3v0920210, Lj6g3v0920250, Lj6g3v0920370, Lj6g3v0920750, Lj6g3v0920830, Lj6g3v0920880, Lj6g3v0920890, Lj6g3v0920980, Lj6g3v0922330, Lj6g3v0925590, Lj6g3v0925620, Lj6g3v0925880, Lj6g3v0925910,
Lj6g3v0927070, Lj6g3v0927210, Lj6g3v0927370, Lj6g3v0927450, Lj6g3v0933470, Lj6g3v0935900, Lj6g3v0937000, Lj6g3v0938070, Lj6g3v0938140, Lj6g3v0938150, Lj6g3v0938290, Lj6g3v1007890, Lj6g3v1008190, Lj6g3v1018240, Lj6g3v1018470, Lj6g3v1048870, Lj6g3v1048940, Lj6g3v1053490, Lj6g3v1055580, Lj6g3v1055600, Lj6g3v1065760, Lj6g3v1077210, Lj6g3v1077220, Lj6g3v1077230, Lj6g3v1077520,
Lj6g3v1077830, Lj6g3v1078180, Lj6g3v1078200, Lj6g3v1078280, Lj6g3v1078290, Lj6g3v1078360, Lj6g3v1078470, Lj6g3v1078490, Lj6g3v1078560, Lj6g3v1088750, Lj6g3v1089000, Lj6g3v1089050, Lj6g3v1091190, Lj6g3v1093310, Lj6g3v1093460, Lj6g3v1093610, Lj6g3v1105040, Lj6g3v1116100, Lj6g3v1126290, Lj6g3v1126410, Lj6g3v1127440, Lj6g3v1138540, Lj6g3v1150730, Lj6g3v1160760, Lj6g3v1162850,
Lj6g3v1162950, Lj6g3v1175110, Lj6g3v1176140, Lj6g3v1187470, Lj6g3v1187490, Lj6g3v1187500, Lj6g3v1201360, Lj6g3v1211460, Lj6g3v1211770, Lj6g3v1228360, Lj6g3v1270790, Lj6g3v1314080, Lj6g3v1318670, Lj6g3v1318680, Lj6g3v1329790, Lj6g3v1329800, Lj6g3v1333120, Lj6g3v1356510, Lj6g3v1382170, Lj6g3v1382180, Lj6g3v1382400, Lj6g3v1382420, Lj6g3v1382430, Lj6g3v1392460.2, Lj6g3v1392510,
Lj6g3v1392530, Lj6g3v1413760, Lj6g3v1414820, Lj6g3v1422180, Lj6g3v1422190, Lj6g3v1422220, Lj6g3v1444530, Lj6g3v1451870, Lj6g3v1463930, Lj6g3v1491410, Lj6g3v1491440, Lj6g3v1493510, Lj6g3v1513540, Lj6g3v1515910, Lj6g3v1549170, Lj6g3v1559270, Lj6g3v1559380, Lj6g3v1573580, Lj6g3v1588720, Lj6g3v1589780, Lj6g3v1604030, Lj6g3v1618150, Lj6g3v1618160, Lj6g3v1629510, Lj6g3v1629680,
Lj6g3v1629960, Lj6g3v1641160, Lj6g3v1641170, Lj6g3v1655330, Lj6g3v1691350, Lj6g3v1692430, Lj6g3v1692530, Lj6g3v1692670, Lj6g3v1692810, Lj6g3v1693740, Lj6g3v1705040, Lj6g3v1706150, Lj6g3v1706170, Lj6g3v1708400, Lj6g3v1708470, Lj6g3v1720580, Lj6g3v1752970, Lj6g3v1753030, Lj6g3v1753040, Lj6g3v1753270, Lj6g3v1753290.3, Lj6g3v1753370, Lj6g3v1753390, Lj6g3v1754510, Lj6g3v1766610,
Lj6g3v1776640, Lj6g3v1787880, Lj6g3v1812150, Lj6g3v1823230, Lj6g3v1826350, Lj6g3v1873610, Lj6g3v1879870, Lj6g3v1879950, Lj6g3v1879990, Lj6g3v1880080, Lj6g3v1880190, Lj6g3v1880240, Lj6g3v1880390, Lj6g3v1888030, Lj6g3v1898110, Lj6g3v1901410, Lj6g3v1902440, Lj6g3v1904470, Lj6g3v1914610, Lj6g3v1915850, Lj6g3v1915870, Lj6g3v1915930, Lj6g3v1915950, Lj6g3v1916000, Lj6g3v1916060,
Lj6g3v1916140, Lj6g3v1918210, Lj6g3v1918330, Lj6g3v1919360, Lj6g3v1931800, Lj6g3v1945160, Lj6g3v1946240, Lj6g3v1946370, Lj6g3v1946460, Lj6g3v1946530, Lj6g3v1952800, Lj6g3v1954160, Lj6g3v1954210, Lj6g3v1966340, Lj6g3v1966880, Lj6g3v1966890, Lj6g3v1966930, Lj6g3v1966940, Lj6g3v1967010, Lj6g3v1967020, Lj6g3v1970220, Lj6g3v1984490, Lj6g3v1984500, Lj6g3v2006040, Lj6g3v2006240,
Lj6g3v2006300, Lj6g3v2006310, Lj6g3v2006510, Lj6g3v2006520, Lj6g3v2006620, Lj6g3v2017410, Lj6g3v2017440, Lj6g3v2017580, Lj6g3v2019710, Lj6g3v2043120, Lj6g3v2043140, Lj6g3v2043200, Lj6g3v2043220, Lj6g3v2044610, Lj6g3v2055770, Lj6g3v2079230, Lj6g3v2081360, Lj6g3v2081380, Lj6g3v2081390, Lj6g3v2158590, Lj6g3v2168620, Lj6g3v2168650, Lj6g3v2168680, Lj6g3v2192080, Lj6g3v2193390,
Lj6g3v2193490, Lj6g3v2193590, Lj6g3v2193620, Lj6g3v2207000, Lj6g3v2207010, Lj6g3v2217020, Lj6g3v2218090, Lj6g3v2218350, Lj6g3v2218360, Lj6g3v2218400, Lj6g3v2218480, Lj6g3v2218790, Lj6g3v2221950, Lj6g3v2222140, Lj6g3v2259940, Lj6g3v2270990, Lj6g3v2271010, Lj6g3v2272060, Lj6g3v2272120, Lj6g3v2274620, Lj6g3v2275030, Lj6g3v2275080, Lj6g3v2275150, Lj6g3v2287320, Ljchlorog3v0000230,
Ljchlorog3v0000320, Ljchlorog3v0000330, Ljchlorog3v0000350, Ljchlorog3v0000410, Ljchlorog3v0000440, Ljchlorog3v0000460, Ljchlorog3v0000470, Ljchlorog3v0000580, Ljchlorog3v0013410, Ljmitog3v0000100, Ljmitog3v0000140, Ljmitog3v0000650, Ljmitog3v0000770, Ljmitog3v0000860
